Nutrient uptake > nitrogen assimilation > nitrate uptake system > signalling factor (NRG2)
Malus domestica, MapMan bin assignment (PLAZA 5.0)

Identifier: 25.1.2.2
Parent bin: Nutrient uptake > nitrogen assimilation > nitrate uptake system

Genes assigned to this bin (2):
- MD02G1212400
- MD07G1108600
